Aromatic Compounds Degradation, B Ketoadipate pathway in Actinosynnema mirum DSM 43827
Subsystem of EMBL GEMs Actinosynnema mirum DSM 43827, a genome-scale metabolic model of Actinosynnema mirum DSM 43827. It holds 6 reactions and 6 genes.
The model file names no subsystems; reactions are grouped by the subsystem or pathway that their identifiers have in BiGG, VMH, KEGG or MetaCyc, so a group may be only a fragment of its pathway.

1. 4 hydroxybenzoate NADPHoxygen oxidoreductase  3 hydroxylating, EC 1.14.13.33
   4-Hydroxybenzoate + H+ + NADPH + O2 => H2O + NADP+ + 3,4-Dihydroxybenzoate  (cytosol)
   Genes: WP_015804124.1

2. Protocatechuate 3 4 dioxygenase, EC 1.13.11.3
   O2 + 3,4-Dihydroxybenzoate => 2 H+ + Cis,cis-Butadiene-1,2,4-tricarboxylate  (cytosol)
   Genes: WP_015803793.1 and WP_015803794.1

3. MUCCY kt, EC 5.5.1.2
   H+ + Cis,cis-Butadiene-1,2,4-tricarboxylate => 4-Carboxymuconolactone  (cytosol)
   Genes: WP_015803373.1

4. 4CMLCL kt, EC 4.1.1.44
   H+ + 4-Carboxymuconolactone => CO2 + 5-Oxo-4,5-dihydrofuran-2-acetate  (cytosol)
   Genes: WP_015803790.1

5. 3-oxoadipate enol-lactone hydrolase, EC 3.1.1.24
   H2O + 5-Oxo-4,5-dihydrofuran-2-acetate => H+ + 3-Oxoadipate  (cytosol)
   Genes: WP_015803792.1

6. 3-oxoadipate CoA-transferase, EC 2.8.3.6
   Succinyl-CoA + 3-Oxoadipate => 3-Oxoadipyl-CoA + Succinate  (cytosol)